# Vesicle trafficking > Golgi-ER retrograde trafficking > Coat protein I (COPI) coatomer machinery > coat protein complex > cargo adaptor F-subcomplex > subunit beta

Organism: Capsicum annuum
Source: MapMan bin assignment (PLAZA 5.0)

Genes assigned to this bin (2):
- CAN.G1245.6
- CAN.G574.20

Identifier: 22.2.1.1.4.1
Parent bin: Vesicle trafficking > Golgi-ER retrograde trafficking > Coat protein I (COPI) coatomer machinery > coat protein complex > cargo adaptor F-subcomplex
